Organism: Haloferax gibbonsii ATCC 33959. Proteins placed by automatic annotation (unreviewed entries).

Sub-pathway: (R)-mevalonate from acetyl-CoA
Step 3 of 3: hydroxymethylglutaryl-CoA reductase (NADPH) (EC 1.1.1.34). Genes: C454_09536 (M0HC22)
  (R)-mevalonate + 2 NADP(+) + CoA = (3S)-3-hydroxy-3-methylglutaryl-CoA + 2 NADPH + 2 H(+) [RHEA:15989]

Pathway: (R)-mevalonate biosynthesis (metabolic intermediate biosynthesis) in Haloferax gibbonsii ATCC 33959.
